One subsystem of KBase model GCF_000012225.1, a genome-scale metabolic model of Aster yellows witches'-broom phytoplasma AYWB: 3 reactions.
The model file names no subsystems; reactions are grouped by the subsystem or pathway that their identifiers have in BiGG, VMH, KEGG or MetaCyc, so a group may be only a fragment of its pathway.

1. (R)-2,3-Dihydroxy-3-methylpentanoate hydro-lyase, EC 4.2.1.9
   2,3-Dihydroxy-3-methylvalerate → H2O + 3MOP  (cytosol)
   KEGG R05070

2. L-Isoleucine:NAD+ oxidoreductase(deaminating), EC 1.4.1.9
   NADH + NH3 + H+ + 3MOP → H2O + NAD + L-Isoleucine  (cytosol)
   KEGG R02196

3. acetyl-CoA:3-methyl-2-oxobutanoate C-acetyltransferase (thioester-hydrolysing, carboxymethyl-forming), EC 2.3.3.13, 4.1.3.12
   H2O + Acetyl-CoA + 3-Methyl-2-oxobutanoate → CoA + H+ + 2-Isopropylmalate  (cytosol)
   KEGG R01213

Subsystem: Valine, leucine and isoleucine biosynthesis